N(7)-methylguanine-tRNA biosynthesis in Herminiimonas arsenicoxydans

Class: tRNA modification. Proteins placed by automatic annotation (unreviewed entries).

Member: tRNA (guanine(46)-N(7))-methyltransferase (EC 2.1.1.33). Genes: trmB (HEAR2695, A4G8I0)
  guanosine(46) in tRNA + S-adenosyl-L-methionine = N(7)-methylguanosine(46) in tRNA + S-adenosyl-L-homocysteine [RHEA:42708]
